One subsystem of Path2Models BMID000000140817, a genome-scale metabolic model of Pseudomonas brassicacearum (strain NFM421): 19 reactions and 21 genes.
The model assigns no subsystems; reactions are grouped by the KEGG pathway of their KEGG reaction, so a group may be only a fragment of its pathway. Arrows are two-way because the pipeline did not curate directions.

reaction | equation | compartment | EC | gene rule | PMID
5,6-Dihydrouracil amidohydrolase | H2O + 5,6-dihydrouracil <=> H(+) + N-carbamoyl-beta-alaninate | intracellular | 3.5.2.2 | PSEBR_a3367 | -
pyruvate:pyruvate acetaldehydetransferase (decarboxylating) | H(+) + 2 pyruvate <=> CO(2) + 2-acetyllactate | intracellular | 2.2.1.6, 4.1.3.18 | PSEBR_a2343 or PSEBR_a4502 or PSEBR_a4793 or PSEBR_a4794 | -
2,3-Dihydroxy-3-methylbutanoate:NADP+ oxidoreductase (isomerizing) | H(+) + 2-acetyllactate + NADPH <=> NADP(+) + 2,3-dihydroxy-3-methylbutanoate | intracellular | 1.1.1.86 | PSEBR_a4792 | -
2,3-Dihydroxy-3-methylbutanoate hydro-lyase | 2,3-dihydroxy-3-methylbutanoate <=> H2O + 3-methyl-2-oxobutanoate | intracellular | 4.2.1.9 | PSEBR_a2329 or PSEBR_a3266 or PSEBR_a5355 | -
L-Valine:2-oxoglutarate aminotransferase | 3-methyl-2-oxobutanoate + L-glutamate <=> L-valine zwitterion + 2-oxoglutarate | intracellular | 2.6.1.42, 2.6.1.6 | PSEBR_a3382 or PSEBR_a1629 or PSEBR_a4692 | -
5,10-Methylenetetrahydrofolate:3-methyl-2-oxobutanoate hydroxymethyltransferase | (6R)-5,10-methylenetetrahydrofolate + H2O + 3-methyl-2-oxobutanoate <=> (6S)-5,6,7,8-tetrahydrofolate + 2-dehydropantoate | intracellular | 2.1.2.11 | PSEBR_a4816 | -
(R)-Pantoate:NADP+ 2-oxidoreductase | H(+) + NADPH + 2-dehydropantoate <=> NADP(+) + (R)-pantoate | intracellular | 1.1.1.169 | PSEBR_a1608 or PSEBR_a4453 | -
(R)-Pantoate:beta-alanine ligase (AMP-forming) | H(+) + diphosphate(3-) + AMP + (R)-pantothenate <=> beta-alanine zwitterion + ATP + (R)-pantoate | intracellular | 6.3.2.1 | PSEBR_a4817 | -
L-aspartate 1-carboxy-lyase (beta-alanine-forming) | H(+) + L-aspartate(1-) <=> CO(2) + beta-alanine zwitterion | intracellular | 4.1.1.11, 4.1.1.15 | PSEBR_a4818 | -
Pantothenate amidohydrolase | H2O + (R)-pantothenate <=> beta-alanine zwitterion + (R)-pantoate | intracellular | 3.5.1.22 | PSEBR_a4817 | -
N-[(R)-4'-Phosphopantothenoyl]-L-cysteine carboxy-lyase | H(+) + N-[(R)-4-phosphonatopantothenoyl]-L-cysteinate <=> CO(2) + D-pantetheine 4'-phosphate | intracellular | 4.1.1.36 | PSEBR_a5521 | -
ATP:pantothenate 4'-phosphotransferase | H(+) + D-pantetheine 4'-phosphate + ADP <=> pantetheine + ATP | intracellular | 2.7.1.33, 2.7.1.34 | PSEBR_a5101 | -
ATP:pantetheine-4'-phosphate adenylyltransferase | H(+) + ATP + D-pantetheine 4'-phosphate <=> diphosphate(3-) + 3'-dephospho-CoA(2-) | intracellular | 2.7.7.3 | PSEBR_a5348 | -
ATP:dephospho-CoA 3'-phosphotransferase | H(+) + CoA + ADP <=> ATP + 3'-dephospho-CoA(2-) | intracellular | 2.7.1.24 | PSEBR_a4829 | -
Dephospho-CoA nucleotidohydrolase | H2O + 3'-dephospho-CoA(2-) <=> 2 H(+) + AMP + D-pantetheine 4'-phosphate | intracellular | 3.6.1.9 | PSEBR_a5348 | -
(R)-4'-Phosphopantothenate:L-cysteine ligase | H(+) + diphosphate(3-) + AMP + N-[(R)-4-phosphonatopantothenoyl]-L-cysteinate <=> ATP + (R)-4'-phosphopantothenate + L-cysteine zwitterion | intracellular | 6.3.2.5 | PSEBR_a5521 | -
(R)-4'-Phosphopantothenate:L-cysteine ligase | (R)-4'-phosphopantothenate + L-cysteine zwitterion + CTP(3-) <=> H(+) + diphosphate(3-) + CMP + N-[(R)-4-phosphonatopantothenoyl]-L-cysteinate | intracellular | 6.3.2.5 | PSEBR_a5521 | -
ATP:pantothenate 4'-phosphotransferase | H(+) + N-[(R)-4-phosphonatopantothenoyl]-L-cysteinate + ADP <=> ATP + N-[(R)-pantothenoyl]-L-cysteinate | intracellular | 2.7.1.33 | PSEBR_a5101 | -
ATP:pantothenate 4'-phosphotransferase | H(+) + (R)-4'-phosphopantothenate + ADP <=> ATP + (R)-pantothenate | intracellular | 2.7.1.33 | PSEBR_a5101 | -

Subsystem: Pantothenate and CoA biosynthesis